Organism: Paraburkholderia megapolitana. Proteins placed by automatic annotation (unreviewed entries).

Sub-pathway: glycolate from 2-phosphoglycolate
Step 1 of 1: phosphoglycolate phosphatase (EC 3.1.3.18). Genes: SAMN05192543_113180 (A0A1I3VGD0)
  2-phosphoglycolate + H2O = glycolate + phosphate [RHEA:14369]

Pathway: glycolate biosynthesis (organic acid metabolism) in Paraburkholderia megapolitana.
